UDP-alpha-D-glucuronate biosynthesis in Gibbsiella quercinecans

Class: Nucleotide-sugar biosynthesis. Proteins placed by automatic annotation (unreviewed entries).

Sub-pathway: UDP-alpha-D-glucuronate from UDP-alpha-D-glucose
Step 1 of 1: UDP-glucose 6-dehydrogenase (EC 1.1.1.22). Genes: AWC35_00045 (A0A250AVI5)
  UDP-alpha-D-glucose + 2 NAD(+) + H2O = UDP-alpha-D-glucuronate + 2 NADH + 3 H(+) [RHEA:23596]
